# Scf02024.g25576 targets

Organism: Utricularia gibba
Source: PlantRegMap
Method: promoter motif matches that lie in conserved elements or pass the FunTFBS conservation filter

Targets with a motif in a conserved element (4):
Scf00475.g18281, Scf00164.g11187, Scf00289.g14750, Scf00701.g20948
